Organism: Vanilla planifolia
Source: MapMan bin assignment (PLAZA 5.0)

CPTH factor (3):
HPP92_006189 HPP92_006170 HPP92_006261

Factor (2):
HPP92_004375, HPP92_004376

Factor (1):
HPP92_028312

Ribonuclease (3):
HPP92_017544, HPP92_017568, HPP92_018502

Helicase (1):
HPP92_010802

Basal factor (1):
HPP92_011455

Basal factor (1):
HPP92_010021

Factor (1):
HPP92_006942

Factor (1):
HPP92_006402

CRS2-CAF factor complexes (3):
HPP92_024166, HPP92_019932, HPP92_010592

MapMan bin: RNA processing > organelle machinery > pre-mRNA splicing > plastidial RNA splicing > group-II intron splicing
Identifier: 16.11.4.1.1
Parent bin: RNA processing > organelle machinery > pre-mRNA splicing > plastidial RNA splicing
Child terms with annotated genes: RNA processing > organelle machinery > pre-mRNA splicing > plastidial RNA splicing > group-II intron splicing > cPTH splicing factor (3); RNA processing > organelle machinery > pre-mRNA splicing > plastidial RNA splicing > group-II intron splicing > splicing factor (WSL4) (2); RNA processing > organelle machinery > pre-mRNA splicing > plastidial RNA splicing > group-II intron splicing > splicing factor (PBF2) (1); RNA processing > organelle machinery > pre-mRNA splicing > plastidial RNA splicing > group-II intron splicing > ribonuclease (RNC1) (3); RNA processing > organelle machinery > pre-mRNA splicing > plastidial RNA splicing > group-II intron splicing > RNA helicase (ISE2) (1); RNA processing > organelle machinery > pre-mRNA splicing > plastidial RNA splicing > group-II intron splicing > basal splicing factor (WTF1) (1); RNA processing > organelle machinery > pre-mRNA splicing > plastidial RNA splicing > group-II intron splicing > basal splicing factor (RH3) (1); RNA processing > organelle machinery > pre-mRNA splicing > plastidial RNA splicing > group-II intron splicing > splicing factor (mTERF4) (1); RNA processing > organelle machinery > pre-mRNA splicing > plastidial RNA splicing > group-II intron splicing > splicing factor (CRS1) (1); RNA processing > organelle machinery > pre-mRNA splicing > plastidial RNA splicing > group-II intron splicing > CRS2-CAF splicing factor complexes (3)
